Ectoine biosynthesis in Polycladomyces abyssicola

Class: Amine and polyamine biosynthesis. Proteins placed by automatic annotation (unreviewed entries).

Sub-pathway: L-ectoine from L-aspartate 4-semialdehyde
Step 1 of 3: diaminobutyrate--2-oxoglutarate transaminase (EC 2.6.1.76). Genes: ectB (JIR001_28600, A0A8D5UJS7)
  L-2,4-diaminobutanoate + 2-oxoglutarate = L-aspartate 4-semialdehyde + L-glutamate [RHEA:11160]
Step 2 of 3: diaminobutyrate acetyltransferase (EC 2.3.1.178). Genes: ectA (JIR001_28610, A0A8D5UJA6)
  L-2,4-diaminobutanoate + acetyl-CoA = (2S)-4-acetamido-2-aminobutanoate + CoA + H(+) [RHEA:16901]
Step 3 of 3: ectoine synthase (EC 4.2.1.108). Genes: ectC (JIR001_28590, A0A8D5UIH6)
  (2S)-4-acetamido-2-aminobutanoate = L-ectoine + H2O [RHEA:17281]
